# Lipopolysaccharide biosynthesis - Xanthomonas vesicatoria
KEGG pathway xve00540
Organism: Xanthomonas vesicatoria (Prokaryotes > Bacteria > other Gammaproteobacteria > Xanthomonas)
Projected from a reference pathway through KEGG orthologs, so not all of it need apply to this organism.
Class: Metabolism > Glycan biosynthesis and metabolism

[KDO2-lipid A biosynthesis, Raetz pathway, LpxL-LpxM type (module M00060, partly present)]
Step 1: UDP-N-acetyl-alpha-D-glucosamine => UDP-3-O-(3-hydroxytetradecanoyl)-N-acetylglucosamine. (3R)-3-Hydroxytetradecanoyl-[acyl-carrier protein] + UDP-N-acetyl-alpha-D-glucosamine <=> Acyl-carrier protein + UDP-3-O-(3-hydroxytetradecanoyl)-N-acetylglucosamine (R04567, EC 2.3.1.129). Catalysed by UDP-N-acetylglucosamine acyltransferase: BJD12_20460.
Step 2: UDP-3-O-(3-hydroxytetradecanoyl)-N-acetylglucosamine => UDP-3-O-(3-hydroxytetradecanoyl)-D-glucosamine. UDP-3-O-(3-hydroxytetradecanoyl)-N-acetylglucosamine + H2O <=> UDP-3-O-(3-hydroxytetradecanoyl)-D-glucosamine + Acetate (R04587, EC 3.5.1.108). Catalysed by UDP-3-O-[3-hydroxymyristoyl] N-acetylglucosamine deacetylase: BJD12_16910.
Step 3: UDP-3-O-(3-hydroxytetradecanoyl)-D-glucosamine => UDP-2,3-bis(3-hydroxytetradecanoyl)glucosamine. UDP-3-O-(3-hydroxytetradecanoyl)-D-glucosamine + (3R)-3-Hydroxytetradecanoyl-[acyl-carrier protein] <=> UDP-2,3-bis(3-hydroxytetradecanoyl)glucosamine + Acyl-carrier protein (R04550, EC 2.3.1.191). Catalysed by UDP-3-O-[3-hydroxymyristoyl] glucosamine N-acyltransferase: BJD12_20470.
Step 4: UDP-2,3-bis(3-hydroxytetradecanoyl)glucosamine => Lipid X. UDP-2,3-bis(3-hydroxytetradecanoyl)glucosamine + H2O <=> UMP + Lipid X (R04549, EC 3.6.1.54). Catalysed by UDP-2,3-diacylglucosamine hydrolase: BJD12_18135.
Step 5: UDP-2,3-bis(3-hydroxytetradecanoyl)glucosamine + Lipid X => Lipid A disaccharide. UDP-2,3-bis(3-hydroxytetradecanoyl)glucosamine + Lipid X <=> UDP + Lipid A disaccharide (R04606, EC 2.4.1.182). Catalysed by lipid-A-disaccharide synthase: BJD12_20455.
Step 6: Lipid A disaccharide => 2,3,2'3'-Tetrakis(3-hydroxytetradecanoyl)-D-glucosaminyl-1,6-beta-D-glucosamine 1,4'-bisphosphate. ATP + Lipid A disaccharide <=> ADP + 2,3,2'3'-Tetrakis(3-hydroxytetradecanoyl)-D-glucosaminyl-1,6-beta-D-glucosamine 1,4'-bisphosphate (R04657, EC 2.7.1.130). Catalysed by tetraacyldisaccharide 4'-kinase: BJD12_02135.
Step 7: 2,3,2'3'-Tetrakis(3-hydroxytetradecanoyl)-D-glucosaminyl-1,6-beta-D-glucosamine 1,4'-bisphosphate => 3-Deoxy-D-manno-octulosonyl-lipid IV(A). 2,3,2'3'-Tetrakis(3-hydroxytetradecanoyl)-D-glucosaminyl-1,6-beta-D-glucosamine 1,4'-bisphosphate + CMP-3-deoxy-D-manno-octulosonate <=> 3-Deoxy-D-manno-octulosonyl-lipid IV(A) + CMP (R04658, EC 2.4.99.12). Catalysed by 3-deoxy-D-manno-octulosonic-acid transferase: BJD12_08325.
Step 8: 3-Deoxy-D-manno-octulosonyl-lipid IV(A) => KDO2-lipid IVA. 3-Deoxy-D-manno-octulosonyl-lipid IV(A) + CMP-3-deoxy-D-manno-octulosonate <=> KDO2-lipid IVA + CMP (R05074, EC 2.4.99.13). Catalysed by 3-deoxy-D-manno-octulosonic-acid transferase: BJD12_08325.
Step 9: KDO2-lipid IVA => Lauroyl-KDO2-lipid IV(A). Dodecanoyl-[acyl-carrier protein] + KDO2-lipid IVA <=> Lauroyl-KDO2-lipid IV(A) + Acyl-carrier protein (R05146, EC 2.3.1.241). Catalysed by Kdo2-lipid IVA lauroyltransferase/acyltransferase: BJD12_08330, BJD12_09815.
Step 10: Lauroyl-KDO2-lipid IV(A) => KDO2-lipid A. Reaction R05075. No gene is listed for this step.

[Further reactions]
- 1-Dephospho-KDO2-lipid A => 1-PEtN-KDO2-lipid A. Phosphatidylethanolamine + 1-Dephospho-KDO2-lipid A <=> Diacylglycerol + 1-PEtN-KDO2-lipid A (R12202, EC 2.7.8.43). Catalysed by lipid A ethanolaminephosphotransferase: BJD12_19385.
- 4'-Dephosphorylated 1-PEtN-KDO-lipid A => H. pylori KDO-lipid A. 4'-Dephosphorylated 1-PEtN-KDO-lipid A + H2O <=> H. pylori KDO-lipid A + (R)-3-(Tetradecanoyloxy)hexadecanoic acid (R12204, EC 3.1.1.-). Catalysed by lipid A 3-O-deacylase: BJD12_16175.
- 3-Deoxy-D-manno-octulosonyl-lipid IV(A) => 4-O-Phospho-alpha-Kdo-(2->6)-lipid IVA. 3-Deoxy-D-manno-octulosonyl-lipid IV(A) + ATP <=> 4-O-Phospho-alpha-Kdo-(2->6)-lipid IVA + ADP (R09767, EC 2.7.1.166). Catalysed by 3-deoxy-D-manno-octulosonic acid kinase: BJD12_18605.
- KDO2-lipid A => KDO2-lipid A 1-(2-aminoethyl diphosphate). Phosphatidylethanolamine + KDO2-lipid A <=> Diacylglycerol + KDO2-lipid A 1-(2-aminoethyl diphosphate) (R11555, EC 2.7.8.43). Catalysed by lipid A ethanolaminephosphotransferase: BJD12_19385.
- KDO2-lipid A 1-(2-aminoethyl diphosphate) => KDO2-lipid A 1,4'-bis(2-aminoethyl diphosphate). Phosphatidylethanolamine + KDO2-lipid A 1-(2-aminoethyl diphosphate) <=> Diacylglycerol + KDO2-lipid A 1,4'-bis(2-aminoethyl diphosphate) (R11557, EC 2.7.8.43). Catalysed by lipid A ethanolaminephosphotransferase: BJD12_19385.
- KDO2-lipid A => 3'-O-Deacylated KDO2-lipid A. KDO2-lipid A + H2O <=> 3'-O-Deacylated KDO2-lipid A + (R)-3-(Tetradecanoyloxy)tetradecanoic acid (R12196, EC 3.1.1.-). Catalysed by lipid A 3-O-deacylase: BJD12_16175.
- KDO2-lipid A => (S)-2-Hydroxymyristate-modified lipid A. KDO2-lipid A + 2-Oxoglutarate + Oxygen <=> (S)-2-Hydroxymyristate-modified lipid A + Succinate + CO2 (R12210, EC 1.14.11.-). Catalysed by beta-hydroxylase: BJD12_14645.
- Octadecanoyl-[acyl-carrier protein] + H. pylori KDO2-lipid IVA <=> Stearoyl-KDO2-lipid IVA + Acyl-carrier protein (R12193, EC 2.3.1.-). Catalysed by Kdo2-lipid IVA lauroyltransferase/acyltransferase: BJD12_08330, BJD12_09815.
- 3-Deoxy-D-manno-octulosonyl-lipid IV(A) + CMP-3-deoxy-D-manno-octulosonate <=> Di[3-deoxy-D-manno-octulosonyl]-lipid IV(A) + CMP (R06285, EC 2.4.99.13). Catalysed by 3-deoxy-D-manno-octulosonic-acid transferase: BJD12_08325.
